Lipoprotein biosynthesis (diacylglyceryl transfer) in Qipengyuania aquimaris

Class: Protein modification. Proteins placed by automatic annotation (unreviewed entries).

Member: phosphatidylglycerol--prolipoprotein diacylglyceryl transferase (EC 2.5.1.145). Genes: lgt (GRI34_09630, A0A6I4TQH7)
  L-cysteinyl-[prolipoprotein] + a 1,2-diacyl-sn-glycero-3-phospho-(1'-sn-glycerol) = an S-1,2-diacyl-sn-glyceryl-L-cysteinyl-[prolipoprotein] + sn-glycerol 1-phosphate + H(+) [RHEA:56712]
